Path2Models BMID000000140753: Biosynthesis of unsaturated fatty acids
Organism: Aspergillus flavus (strain ATCC 200026 / FGSC A1120 / NRRL 3357 / JCM 12722 / SRRC 167)
13 reactions and 21 genes.
The model assigns no subsystems; reactions are grouped by the KEGG pathway of their KEGG reaction, so a group may be only a fragment of its pathway. Arrows are two-way because the pipeline did not curate directions.

- H(+) + 3-Oxostearoyl-[acp] + NADPH <=> 3-Hydroxyoctadecanoyl-[acp] + NADP(+) in the intracellular. R07763 (EC 1.1.1.100), encoded by AFLA_000380 or AFLA_032160 or AFLA_033010 or AFLA_042020 or AFLA_090420 or AFLA_119140 or AFLA_139300 or AFLA_134430.
- H2O + (2E)-Octadecenoyl-[acp] <=> 3-Hydroxyoctadecanoyl-[acp] in the intracellular. R07764 (EC 4.2.1.134), encoded by AFLA_026280.
- H(+) + 3-oxooctadecanoyl-CoA(4-) + NADPH <=> 3-hydroxyoctadecanoyl-CoA(4-) + NADP(+) in the intracellular. R07759 (EC 1.1.1.-, 1.1.1.211, 1.1.1.330), encoded by AFLA_000380 or AFLA_032160 or AFLA_033010 or AFLA_042020 or AFLA_090420 or AFLA_119140 or AFLA_134430 or AFLA_139300.
- H2O + trans-2-octadecenoyl-CoA(4-) <=> 3-hydroxyoctadecanoyl-CoA(4-) in the intracellular. R07760 (EC 4.2.1.-, 4.2.1.134, 4.2.1.17, 4.2.1.74), encoded by AFLA_026280.
- H(+) + NADPH + trans-2-octadecenoyl-CoA(4-) <=> stearoyl-CoA(4-) + NADP(+) in the intracellular. R07761 (EC 1.3.1.-, 1.3.1.38), encoded by AFLA_026780 or AFLA_125740.
- 2 H(+) + 2 ferrocytochrome b5 + stearoyl-CoA(4-) + dioxygen <=> 2 ferricytochrome b5 + 2 H2O + oleoyl-CoA(4-) in the intracellular. steroyl-CoA,hydrogen-donor:oxygen oxidoreductase (EC 1.14.19.1), encoded by AFLA_004460 or AFLA_076880.
- H2O + palmitoyl-CoA <=> H(+) + palmitate + CoA in the intracellular. Palmitoyl-CoA hydrolase (EC 3.1.2.2, 3.1.2.22), encoded by AFLA_019760 or AFLA_007070 or AFLA_044640.
- FAD + (6Z,9Z,12Z,15Z,18Z)-Tetracosapentaenoyl-CoA <=> FADH2 + (2E,6Z,9Z,12Z,15Z,18Z)-Tetracosahexa-2,6,9,12,15,18-enoyl-CoA in the intracellular. R07950 (EC 1.3.3.6), encoded by AFLA_077250 or AFLA_115890.
- H(+) + malonyl-CoA(5-) + palmitoyl-CoA <=> CoA + CO(2) + 3-oxooctadecanoyl-CoA(4-) in the intracellular. R07758 (EC 2.3.1.199), encoded by AFLA_004970 or AFLA_032490.
- CO(2) + 3-Oxostearoyl-[acp] + holo-[acyl-carrier protein] <=> carboxyacetyl-[acyl-carrier protein] + palmitoyl-[acyl-carrier protein] in the intracellular. R07762 (EC 2.3.1.179, 2.3.1.199, 2.3.1.41), encoded by AFLA_129930 or AFLA_004970 or AFLA_032490.
- H(+) + NADH(2-) + (2E)-Octadecenoyl-[acp] <=> Octadecanoyl-[acyl-carrier protein] + NAD(+) in the intracellular. R07765 (EC 1.3.1.93), encoded by AFLA_026780 or AFLA_125740.
- Oleoyl-[acyl-carrier protein] + 2 H2O + an oxidized electron acceptor <=> Octadecanoyl-[acyl-carrier protein] + AH2 + dioxygen in the intracellular. Acyl-[acyl-carrier-protein],hydrogen-donor:oxygen oxidoreductase (EC 1.14.19.2), encoded by AFLA_004460 or AFLA_076880.
- FAD + (6Z,9Z,12Z,15Z,18Z,21Z)-Tetracosahexaenoyl-CoA <=> FADH2 + (2E,6Z,9Z,12Z,15Z,18Z,21Z)-Tetracosahepta-2,6,9,12,15,18,21-enoyl- CoA in the intracellular. R07934 (EC 1.3.3.6), encoded by AFLA_077250 or AFLA_115890.

Genes: AFLA_129930, AFLA_004970, AFLA_032490, AFLA_000380, AFLA_032160, AFLA_033010, AFLA_042020, AFLA_090420, AFLA_119140, AFLA_139300, AFLA_134430, AFLA_019760, AFLA_007070, AFLA_044640, AFLA_077250, AFLA_115890, AFLA_026280, AFLA_026780, AFLA_125740, AFLA_004460, AFLA_076880